Organism: Candidatus Carsonella ruddii HC isolate Thao2000. Proteins placed by automatic annotation (unreviewed entries).

Sub-pathway: (S)-tetrahydrodipicolinate from L-aspartate
Step 1 of 4: aspartate kinase (EC 2.7.2.4). Genes: lysC (A353_0144, J3TW55)
  L-aspartate + ATP = 4-phospho-L-aspartate + ADP [RHEA:23776]
Step 2 of 4: aspartate-semialdehyde dehydrogenase (EC 1.2.1.11). Genes: asd (A353_0111, J3Z149)
  L-aspartate 4-semialdehyde + phosphate + NADP(+) = 4-phospho-L-aspartate + NADPH + H(+) [RHEA:24284]

Pathway: L-lysine biosynthesis via DAP pathway (amino-acid biosynthesis) in Candidatus Carsonella ruddii HC isolate Thao2000.
